Fatty acid biosynthesis in Amycolatopsis rifamycinica

Class: Lipid metabolism. Proteins placed by automatic annotation (unreviewed entries).

Member: beta-ketoacyl-[acyl-carrier-protein] synthase III (EC 2.3.1.180). Genes: fabH (DV20_39770, A0A066TT24), fabH (DV20_21030, A0A066U3I7), fabH (DV20_19950, A0A066U8S8)
  malonyl-[ACP] + acetyl-CoA + H(+) = 3-oxobutanoyl-[ACP] + CO2 + CoA [RHEA:12080]
Member: beta-ketoacyl-[acyl-carrier-protein] synthase I (EC 2.3.1.41); beta-ketoacyl-[acyl-carrier-protein] synthase II (EC 2.3.1.179). Genes: DV20_19960 (A0A066TZ92)
  a fatty acyl-[ACP] + malonyl-[ACP] + H(+) = a 3-oxoacyl-[ACP] + holo-[ACP] + CO2 [RHEA:22836]
  (9Z)-hexadecenoyl-[ACP] + malonyl-[ACP] + H(+) = 3-oxo-(11Z)-octadecenoyl-[ACP] + holo-[ACP] + CO2 [RHEA:55040]
Other members. Genes: DV20_20685 (A0A066TZT9), acpP (DV20_19955, A0A066U098)
